Organism: Antricoccus suffuscus. Proteins placed by automatic annotation (unreviewed entries).

Sub-pathway: CO(2) and NH(3) from urea (urease route)
Step 1 of 1: urease (EC 3.5.1.5). Genes: ureC (CLV47_10162, A0A2T1A6I1)
  urea + 2 H2O + H(+) = hydrogencarbonate + 2 NH4(+) [RHEA:20557]

Pathway: urea degradation (nitrogen metabolism) in Antricoccus suffuscus.
